IMP biosynthesis via salvage pathway in Ornatilinea apprima

Class: Purine metabolism. Proteins placed by automatic annotation (unreviewed entries).

Sub-pathway: IMP from hypoxanthine
Step 1 of 1: hypoxanthine phosphoribosyltransferase (EC 2.4.2.8). Genes: ADN00_03555 (A0A0P6XFM4), ADN00_04965 (A0A0P6Y2P8)
  IMP + diphosphate = hypoxanthine + 5-phospho-alpha-D-ribose 1-diphosphate [RHEA:17973]
  GMP + diphosphate = guanine + 5-phospho-alpha-D-ribose 1-diphosphate [RHEA:25424]
Step 1 of 1: hypoxanthine phosphoribosyltransferase (EC 2.4.2.8). Genes: ADN00_07805 (A0A0P6X5N5)
  GMP + diphosphate = guanine + 5-phospho-alpha-D-ribose 1-diphosphate [RHEA:25424]
  IMP + diphosphate = hypoxanthine + 5-phospho-alpha-D-ribose 1-diphosphate [RHEA:17973]
